One subsystem of EMBL GEMs Kiritimatiella glycovorans L21 Fru AB, a genome-scale metabolic model of Kiritimatiella glycovorans L21 Fru AB: 6 reactions and 3 genes.
The model file names no subsystems; reactions are grouped by the subsystem or pathway that their identifiers have in BiGG, VMH, KEGG or MetaCyc, so a group may be only a fragment of its pathway.

- FADH2 + O2 + 4-Hydroxyphenylacetate => FAD + H2O + 3-4-Dihydroxyphenylacetate in the cytosol. 4 hydroxyphenylacetate 3 monooxygenase FADH2 (EC 1.14.14.9), encoded by WP_052881031.1.
- O2 + 3-4-Dihydroxyphenylacetate => H+ + 2-Hydroxy-5-carboxymethylmuconate-Semialdehyde in the cytosol. 3 4 dihydroxyphenylacetate 2 3 dioxygenase (EC 1.13.11.15), encoded by WP_052881501.1.
- H2O + NAD+ + 2-Hydroxy-5-carboxymethylmuconate-Semialdehyde => 2 H+ + NADH + 5-Carboxymethyl-2-hydroxymuconate in the cytosol. 4 carboxy 2 hydroxymuconate 6 semialdehyde dehydrogenase (EC 1.2.1.60), no gene assigned.
- H+ + 5-Carboxy-2-oxohept-3-enedioate => CO2 + 2-Hydroxyhepta-2-4-dienedioate in the cytosol. 5 carboxy 2 oxohept 3 enedioate decarboxylation, encoded by WP_052882440.1.
- H2O + 2-Hydroxyhepta-2-4-dienedioate => 4-Hydroxy-2-ketopimelate in the cytosol. 2hh24dd hydratase, no gene assigned.
- 4-Hydroxy-2-ketopimelate => Pyruvate + Succinic semialdehyde in the cytosol. 4h2kpi Lyase (EC 4.1.2.52), no gene assigned.

Genes: WP_052881031.1, WP_052881501.1, WP_052882440.1

Subsystem: 4 hydroxyphenylacetate catabolism